EMBL GEMs Ochrobactrum pseudogrignonense K8: Amino Acid Metabolism
Organism: Ochrobactrum pseudogrignonense K8
5 reactions and 6 genes.
The model file names no subsystems; reactions are grouped by the subsystem or pathway that their identifiers have in BiGG, VMH, KEGG or MetaCyc, so a group may be only a fragment of its pathway.

1. L-alanine dehydrogenase, EC 1.4.1.1
   L-Alanine + H2O + NAD+ => H+ + NADH + Ammonium + Pyruvate  (cytosol)
   Genes: WP_064323059.1

2. Carboxyspermidine dehydrogenase, EC 1.5.1.43
   L-Aspartate 4-semialdehyde + H+ + NADPH + Putrescine => H2O + NADP+ + Carboxyspermidine  (cytosol)
   Genes: WP_007873548.1

3. Carboxynorspermidine decarboxylase, EC 4.1.1.96
   H+ + Carboxyspermidine => CO2 + Spermidine  (cytosol)
   Genes: WP_064320185.1

4. PUTA3, EC 1.2.1.88
   L-Glutamate 5-semialdehyde + H2O + NAD+ => L-Glutamate + 2 H+ + NADH  (cytosol)
   Genes: WP_064322937.1

5. Ornithine transacetylase, EC 2.3.1.35
   N2-Acetyl-L-ornithine + L-Glutamate <=> N-Acetyl-L-glutamate + Ornithine  (cytosol)
   Genes: argJ or WP_064322206.1